Organism: Gossypium hirsutum
Source: MapMan bin assignment (PLAZA 5.0)

Genes assigned to this bin (16):
Gohir.D07G233800, Gohir.A03G098700, Gohir.D13G166900, Gohir.A07G052100, Gohir.D11G242300, Gohir.D02G114600, Gohir.D12G191100, Gohir.A06G170500, Gohir.D07G056600, Gohir.A07G226600, Gohir.D06G178300, Gohir.A13G164000, Gohir.A11G231000, Gohir.A12G188500, Gohir.D04G078500, Gohir.A05G340000

MapMan bin: Protein modification > phosphorylation > TKL protein kinase superfamily > LRR-VI protein kinase families > protein kinase (LRR-VI-1)
Identifier: 18.4.1.6.1
Parent bin: Protein modification > phosphorylation > TKL protein kinase superfamily > LRR-VI protein kinase families
